Organism: Manihot esculenta
Source: MapMan bin assignment (MapMan store resource 540)

Genes assigned to this bin (2):
- LOC110621655 (chlorophyll a-b binding protein CP29.1, chloroplastic)
- LOC110618606 (chlorophyll a-b binding protein CP29.3, chloroplastic)

MapMan bin: Photosynthesis > photophosphorylation > photosystem II > LHC-II complex > component LHCb4
Identifier: 1.1.1.1.2
Parent bin: Photosynthesis > photophosphorylation > photosystem II > LHC-II complex
